One carbon pool by folate - Acididesulfobacillus acetoxydans
KEGG pathway aacx00670
Organism: Acididesulfobacillus acetoxydans (Prokaryotes > Bacteria > Clostridia > Acididesulfobacillus)
Genes are placed on KEGG's reference pathway by orthology. The organism may not use every step.
Class: Metabolism > Metabolism of cofactors and vitamins

C1-unit interconversion, prokaryotes (module M00140, complete in this genome):
Step 1: Tetrahydrofolate <=> 5,10-Methylenetetrahydrofolate. 5,10-Methylenetetrahydrofolate + Glycine + H2O <=> Tetrahydrofolate + L-Serine (R00945, EC 2.1.2.1). Catalysed by glycine hydroxymethyltransferase: DEACI_0366.
Step 2: 5,10-Methylenetetrahydrofolate <=> 5,10-Methenyltetrahydrofolate. 5,10-Methylenetetrahydrofolate + NADP+ <=> 5,10-Methenyltetrahydrofolate + NADPH (R01220, EC 1.5.1.5). Catalysed by methylenetetrahydrofolate dehydrogenase (NADP+) / methenyltetrahydrofolate cyclohydrolase: DEACI_2794.
Step 3: 5,10-Methenyltetrahydrofolate <=> 10-Formyltetrahydrofolate. 5,10-Methenyltetrahydrofolate + H2O <=> 10-Formyltetrahydrofolate + H+ (R01655, EC 3.5.4.9). Catalysed by methylenetetrahydrofolate dehydrogenase (NADP+) / methenyltetrahydrofolate cyclohydrolase: DEACI_2794; methenyltetrahydrofolate cyclohydrolase: DEACI_0866.
Step 4: 10-Formyltetrahydrofolate <=> Tetrahydrofolate. Tetrahydrofolate + Formate + ATP <=> ADP + Orthophosphate + 10-Formyltetrahydrofolate (R00943, EC 6.3.4.3). Catalysed by formate--tetrahydrofolate ligase: DEACI_0547.

Further reactions:
  Tetrahydrofolate <=> 5-Methyltetrahydrofolate. 5-Methyltetrahydrofolate + Co(I) corrinoid protein + H+ <=> Methyl-Co(III) corrinoid protein + Tetrahydrofolate (R02289, EC 2.1.1.385). Catalysed by [methyl-Co(III) methoxylated-aromatic-compound-specific corrinoid protein]---tetrahydrofolate methyltransferase: DEACI_1429.
  Tetrahydrofolate <=> 5,10-Methylenetetrahydrofolate. [Protein]-S8-aminomethyldihydrolipoyllysine + Tetrahydrofolate <=> Dihydrolipoylprotein + 5,10-Methylenetetrahydrofolate + Ammonia (R04125, EC 2.1.2.10). Catalysed by glycine cleavage system T protein (aminomethyltransferase): DEACI_3687.
  5,10-Methylenetetrahydrofolate <=> Tetrahydrofolate. 5,10-Methylenetetrahydrofolate + dUMP + NADPH + H+ <=> Tetrahydrofolate + dTMP + NADP+ (R06613, EC 2.1.1.148). Catalysed by thymidylate synthase (FAD): DEACI_0723.
  5,10-Methylenetetrahydrofolate => 5-Methyltetrahydrofolate. 5-Methyltetrahydrofolate + NAD+ <=> 5,10-Methylenetetrahydrofolate + NADH + H+ (R07168, EC 1.5.1.54). Catalysed by methylenetetrahydrofolate reductase (NADH): DEACI_0514.
  5,10-Methenyltetrahydrofolate => Folinic acid. Folinic acid <=> 5,10-Methenyltetrahydrofolate + H2O (R02300, EC 2.1.2.10). Catalysed by glycine cleavage system T protein (aminomethyltransferase): DEACI_3687.
  Folinic acid => 5,10-Methenyltetrahydrofolate. ATP + Folinic acid + H+ <=> ADP + Orthophosphate + 5,10-Methenyltetrahydrofolate (R02301, EC 6.3.3.2). Catalysed by glutamate formiminotransferase / 5-formyltetrahydrofolate cyclo-ligase: DEACI_0871; 5-formyltetrahydrofolate cyclo-ligase: DEACI_1373.
  5-Formiminotetrahydrofolate <=> Tetrahydrofolate. 5-Formiminotetrahydrofolate + L-Glutamate <=> Tetrahydrofolate + N-Formimino-L-glutamate (R02287, EC 2.1.2.5). Catalysed by glutamate formiminotransferase / 5-formyltetrahydrofolate cyclo-ligase: DEACI_0871.
  5,10-Methenyltetrahydrofolate => Tetrahydrofolate. 5'-Phosphoribosylglycinamide + 5,10-Methenyltetrahydrofolate + H2O <=> 5'-Phosphoribosyl-N-formylglycinamide + Tetrahydrofolate (R04326, EC 2.1.2.2). Catalysed by phosphoribosylglycinamide formyltransferase 1: DEACI_1635.
  Folinic acid => Tetrahydrofolate. Folinic acid + L-Glutamate <=> Tetrahydrofolate + N-Formyl-L-glutamate (R03189, EC 2.1.2.5). Catalysed by glutamate formiminotransferase / 5-formyltetrahydrofolate cyclo-ligase: DEACI_0871.
  10-Formyltetrahydrofolate => Tetrahydrofolate. L-Methionyl-tRNA + 10-Formyltetrahydrofolate <=> Tetrahydrofolate + N-Formylmethionyl-tRNA (R03940, EC 2.1.2.9). Catalysed by methionyl-tRNA formyltransferase: DEACI_3440.
  10-Formyltetrahydrofolate <=> Tetrahydrofolate. 10-Formyltetrahydrofolate + 5'-Phosphoribosylglycinamide <=> Tetrahydrofolate + 5'-Phosphoribosyl-N-formylglycinamide (R04325, EC 2.1.2.2). Catalysed by phosphoribosylglycinamide formyltransferase 1: DEACI_1635.
  10-Formyltetrahydrofolate <=> Tetrahydrofolate. 10-Formyltetrahydrofolate + 1-(5'-Phosphoribosyl)-5-amino-4-imidazolecarboxamide <=> Tetrahydrofolate + 1-(5'-Phosphoribosyl)-5-formamido-4-imidazolecarboxamide (R04560, EC 2.1.2.3). Catalysed by phosphoribosylaminoimidazolecarboxamide formyltransferase / IMP cyclohydrolase: DEACI_1636.

Modules complete in this genome:
  C1-unit interconversion, prokaryotes (M00140)
  Betaine biosynthesis, choline => betaine (M00555)
  Glycine cleavage system (M00621)
